A KEGG organism pathway
Organism: Galbibacter sp. BG1 (Prokaryotes > Bacteria > Bacteroidota > Galbibacter)
Derived from the reference map by orthology, which does not show that the pathway is active here.
Only part of this genome's gene assignments is listed here.

Reactions:
- 3-Hydroxy-3-(4-methylpent-3-en-1-yl)glutaryl-CoA => 7-Methyl-3-oxo-6-octenoyl-CoA. 3-Hydroxy-3-(4-methylpent-3-en-1-yl)glutaryl-CoA <=> 7-Methyl-3-oxo-6-octenoyl-CoA + Acetate (R08090, EC 4.1.3.4). Catalysed by hydroxymethylglutaryl-CoA lyase: HX109_11280.
- 7-Methyl-3-oxo-6-octenoyl-CoA => 5-Methylhex-4-enoyl-CoA. 7-Methyl-3-oxo-6-octenoyl-CoA + CoA <=> 5-Methylhex-4-enoyl-CoA + Acetyl-CoA (R08091, EC 2.3.1.16). Catalysed by acetyl-CoA acyltransferase: HX109_00490.
- 5-Methyl-3-oxo-4-hexenoyl-CoA => 3-Methylcrotonyl-CoA. 5-Methyl-3-oxo-4-hexenoyl-CoA + CoA <=> 3-Methylcrotonyl-CoA + Acetyl-CoA (R08095, EC 2.3.1.16). Catalysed by acetyl-CoA acyltransferase: HX109_00490.

This pathway is Pinene, camphor and geraniol degradation - Galbibacter sp. BG1.
KEGG pathway gaa00907
Class: Metabolism > Metabolism of terpenoids and polyketides
